Pathway: Protein export - Streptomyces tabacisoli
KEGG pathway stac03060
Organism: Streptomyces tabacisoli (Prokaryotes > Bacteria > Actinomycetota > Streptomyces)
Genes are placed on KEGG's reference pathway by orthology. The organism may not use every step.
Only part of this genome's gene assignments is listed here.
Class: Genetic Information Processing > Folding, sorting and degradation

The protein export is the active transport of proteins from the cytoplasm to the exterior of the cell, or to the periplasmic compartment in Gram-negative bacteria. The sec dependent pathway is the general protein export system that transports newly synthesized proteins into or across the cell membrane. The translocation channel is formed from a conserved trimeric membrane protein complex, called the Sec61/SecY complex. The twin-arginine translocation (Tat) pathway is another protein transport system that transports folded proteins in bacteria, archaea, and chloroplasts. Many Tat systems comprise three functionally different membrane proteins, TatA, TatB, and TatC, but TatA and TatE seem to have overlapping functions, with TatA having by far the more important role.

## Genes
- ABII15_10935: ArsA-related P-loop ATPase [K01551; EC 7.3.2.7, 7.3.-.-]
- ffs (ABII15_20045): signal recognition particle 4.5S RNA [K01983]
- secA (ABII15_15620): preprotein translocase subunit SecA [K03070; EC 7.4.2.8]
- secE (ABII15_22810): preprotein translocase subunit SecE [K03073]
- secF (ABII15_06780): preprotein translocase subunit SecF [K03074]
- secG (ABII15_09715): preprotein translocase subunit SecG [K03075]
- secY (ABII15_23015): preprotein translocase subunit SecY [K03076]
- lepB (ABII15_27665): signal peptidase I [K03100; EC 3.4.21.89]
- lepB (ABII15_27670): signal peptidase I [K03100; EC 3.4.21.89]
- lepB (ABII15_27675): signal peptidase I [K03100; EC 3.4.21.89]
- lepB (ABII15_27680): signal peptidase I [K03100; EC 3.4.21.89]
- lspA (ABII15_10630): signal peptidase II [K03101; EC 3.4.23.36]
- ffh (ABII15_27615): signal recognition particle subunit SRP54 [K03106; EC 3.6.5.4]
- ftsY (ABII15_27585): fused signal recognition particle receptor [K03110]
- tatA (ABII15_07480): Sec-independent protein translocase subunit TatA [K03116]
- tatA (ABII15_18485): Sec-independent protein translocase subunit TatA [K03116]
- tatC (ABII15_07475): sec-independent protein translocase protein TatC [K03118]
- yajC (ABII15_06790): preprotein translocase subunit YajC [K03210]
- yidC (ABII15_19220): membrane protein insertase YidC [K03217]
